Carbon fixation pathways in prokaryotes - Shewanella carassii
KEGG pathway scaa00720
Organism: Shewanella carassii (Prokaryotes > Bacteria > other Gammaproteobacteria > Shewanella)
The steps and any description are KEGG's general ones. This genome's genes are matched to them by orthology.
Only part of this genome's gene assignments is listed here.
Class: Metabolism > Energy metabolism

Carbon fixation is an important pathway for autotrophs living in various environments. Plants and cyanobacteria fix CO2 as organic compounds using solar energy mainly by the reductive pentose phosphate cycle (also called Calvin cycle, Calvin-Benson cycle, or Calvin-Benson-Bassham cycle). There are, at least, five additional carbon fixation pathways known to exist in autotrophic bacteria and archaea, which differ in reducing compounds, energy source, and oxygen sensitivity of enzymes. (i) The reductive citric acid cycle (Arnon-Buchanan cycle) is found in microaerophiles and anaerobes, such as green sulfur bacteria. In one complete turn of this cycle, four molecules of CO2 are fixed by the enzymes that are sensitive to oxygen, resulting in the production of one molecule of oxaloacetate, which is itself an intermediate of the cycle. (ii) The reductive acetyl-CoA pathway (Wood-Ljungdahl pathway) is found in strictly anaerobic bacteria and archaea (Proteobacteria, Planctomycetes, Spirochaetes, and Euryarchaeota), some of which are methane-forming. A bifunctional enzyme, carbon monoxide dehydrogenase/acetyl-CoA synthase, catalyzes the reactions from CO2 to CO and from CO2 to a methyl group, and then to generate acetyl-CoA. (iii) The 3-hydroxypropionate bicycle is found in some green non-sulphur bacteria of the family Chloroflexaceae. In one complete turn of this bicycle, three molecules of bicarbonate are converted into one molecule of pyruvate. In addition, this bicycle provides the secondary benefit of useful intermediates for biosynthesis: acetyl-CoA, glyoxylate, and succinyl-CoA. (iv) The hydroxypropionate-hydroxybutyrate cycle is found in aerobic Crenarchaeota, Acidianus, Metallosphaera, and Sulfolobales. Some of the intermediates and the carboxylation reactions are the same as in the 3-hydroxypropionate bicycle. One complete turn of this cycle generates two molecules of acetyl-CoA, one of which is reutilized in the the cycle and the other is removed for cell material biosynthesis. (v) The dicarboxylate-hydroxybutyrate cycle was named after its intermediates: succinate (a kind of dicarboxylate) and hydroxybutyrate. This cycle has been found only in Ignicoccus hospitals, a strictly anaerobic hyperthermophilic archaea. Recent genome study suggests that this cycle may exist in Desulfurococcales (to which Ignicoccus belongs) and Thermoproteales (a taxon close to the origin of archaea). The first half of the cycle, from acetyl-CoA to succinate-CoA, corresponds to the reductive citric acid cycle and the latter half of the cycle, from succinate-CoA to two molecules of acetyl-CoA, corresponds to the hydroxypropionate-hydroxybutyrate cycle.

Phosphate acetyltransferase-acetate kinase pathway, acetyl-CoA => acetate (module M00579, complete in this genome)
Step 1: Acetyl-CoA <=> Acetyl phosphate. Acetyl-CoA + Orthophosphate <=> CoA + Acetyl phosphate (R00230, EC 2.3.1.8). Catalysed by phosphate acetyltransferase: pta (TUM17387_17660).
Step 2: Acetyl phosphate <=> Acetate. ATP + Acetate <=> ADP + Acetyl phosphate (R00315, EC 2.7.2.1). Catalysed by acetate kinase: ackA (TUM17387_17670).

Reductive citrate cycle (Arnon-Buchanan cycle) (module M00173, partly present)
Step 1: Acetyl-CoA => Pyruvate. Reaction R01196 or R10866.
Step 2: Pyruvate => Phosphoenolpyruvate. ATP + Pyruvate + H2O <=> AMP + Phosphoenolpyruvate + Orthophosphate (R00199, EC 2.7.9.2). Catalysed by pyruvate, water dikinase: ppsA (TUM17387_23350).
Step 3: Phosphoenolpyruvate => Oxaloacetate. Orthophosphate + Oxaloacetate <=> H2O + Phosphoenolpyruvate + CO2 (R00345, EC 4.1.1.31). Catalysed by phosphoenolpyruvate carboxylase: ppc (TUM17387_02370).
Step 4: Oxaloacetate => (S)-Malate. (S)-Malate + NAD+ <=> Oxaloacetate + NADH + H+ (R00342, EC 1.1.1.37). Catalysed by malate dehydrogenase: mdh (TUM17387_29800).
Step 5: (S)-Malate <=> Fumarate. (S)-Malate <=> Fumarate + H2O (R01082, EC 4.2.1.2). Catalysed by fumarate hydratase, class I: fumB (TUM17387_20870); fumarate hydratase, class II: fumC (TUM17387_06610).
Step 6: Fumarate <=> Succinate. Quinone + Succinate <=> Hydroquinone + Fumarate (R02164, EC 1.3.5.1). Catalysed by succinate dehydrogenase flavoprotein subunit: frdA (TUM17387_34840); succinate dehydrogenase flavoprotein subunit: sdhA (TUM17387_15570); succinate dehydrogenase iron-sulfur subunit: sdhB (TUM17387_15580); succinate dehydrogenase cytochrome b subunit: sdhC (TUM17387_15550); succinate dehydrogenase membrane anchor subunit: sdhD (TUM17387_15560); succinate dehydrogenase iron-sulfur subunit: frdB (TUM17387_34830); succinate dehydrogenase subunit C: frdC_1 (TUM17387_34850), frdC_2 (TUM17387_34860).
Step 7: Succinate => Succinyl-CoA. ATP + Succinate + CoA <=> ADP + Orthophosphate + Succinyl-CoA (R00405, EC 6.2.1.5). Catalysed by succinyl-CoA synthetase alpha subunit: sucD (TUM17387_15620); succinyl-CoA synthetase beta subunit: sucC (TUM17387_15610).
Step 8: Succinyl-CoA => 2-Oxoglutarate. Reaction R01197.
Step 9: 2-Oxoglutarate => Isocitrate. Isocitrate + NADP+ <=> 2-Oxoglutarate + CO2 + NADPH + H+ (R00267, EC 1.1.1.42). Catalysed by isocitrate dehydrogenase: icd (TUM17387_17050).
Step 10: Isocitrate => cis-Aconitate. Isocitrate <=> cis-Aconitate + H2O (R01900, EC 4.2.1.3). Catalysed by aconitate hydratase 2 / 2-methylisocitrate dehydratase: acnB (TUM17387_03920).
Step 11: cis-Aconitate => Citrate. Citrate <=> cis-Aconitate + H2O (R01325, EC 4.2.1.3). Catalysed by aconitate hydratase 2 / 2-methylisocitrate dehydratase: acnB.
Step 12: Citrate => (3S)-Citryl-CoA. Reaction R01322.
Step 13: (3S)-Citryl-CoA => Oxaloacetate + Acetyl-CoA. Reaction R00354.

Further reactions
Acetoacetyl-CoA => Acetyl-CoA. 2 Acetyl-CoA <=> CoA + Acetoacetyl-CoA (R00238, EC 2.3.1.9). Catalysed by acetyl-CoA C-acetyltransferase: ivdA (TUM17387_25900).
Formate + Tetrahydrofolate => 10-Formyltetrahydrofolate. Tetrahydrofolate + Formate + ATP <=> ADP + Orthophosphate + 10-Formyltetrahydrofolate (R00943, EC 6.3.4.3). Catalysed by formate--tetrahydrofolate ligase: fhs (TUM17387_05570).
10-Formyltetrahydrofolate => 5,10-Methenyltetrahydrofolate. 5,10-Methenyltetrahydrofolate + H2O <=> 10-Formyltetrahydrofolate + H+ (R01655, EC 3.5.4.9). Catalysed by methylenetetrahydrofolate dehydrogenase (NADP+) / methenyltetrahydrofolate cyclohydrolase: folD (TUM17387_15830).
5,10-Methenyltetrahydrofolate => 5,10-Methylenetetrahydrofolate. 5,10-Methylenetetrahydrofolate + NADP+ <=> 5,10-Methenyltetrahydrofolate + NADPH (R01220, EC 1.5.1.5). Catalysed by methylenetetrahydrofolate dehydrogenase (NADP+) / methenyltetrahydrofolate cyclohydrolase: folD.
5,10-Methylenetetrahydrofolate => 5-Methyltetrahydrofolate. 5-Methyltetrahydrofolate + NAD+ <=> 5,10-Methylenetetrahydrofolate + NADH + H+ (R07168, EC 1.5.1.54). Catalysed by methylenetetrahydrofolate reductase (NADH): metF (TUM17387_33510).
Fumarate <=> Succinate. Succinate + 2 Ferricytochrome c <=> Fumarate + 2 Ferrocytochrome c (R13137, EC 1.3.2.4). Catalysed by fumarate reductase (cytochrome): TUM17387_07670.
Acetate => Acetyl-CoA. ATP + Acetate + CoA <=> AMP + Diphosphate + Acetyl-CoA (R00235, EC 6.2.1.1). Catalysed by acetyl-CoA synthetase: acsA (TUM17387_23570).

Modules complete in this genome
Phosphate acetyltransferase-acetate kinase pathway, acetyl-CoA => acetate (M00579)
